One subsystem of 2518605.3 (emmamglass/ProbioticsAndWomensHealth), a genome-scale metabolic model of Segatella hominis: 7 reactions and 4 genes.
The model file names no subsystems; reactions are grouped by the subsystem or pathway that their identifiers have in BiGG, VMH, KEGG or MetaCyc, so a group may be only a fragment of its pathway.
Identifiers like sdj:NCTC13534_00262 are KEGG genes, often of other species, which seem to stand in for this genome's matching genes.

1. rxn03706, EC 1.13.11.2
   4-Chlorocatechol + O2 → 5-Chloro-2-hydroxymuconic semialdehyde + H+  (cytosol)
   Genes: sdj:NCTC13534_00262

2. Chloroacetic acid halidohydrolase, EC 3.8.1.2, 3.8.1.3
   Chloroacetic acid + H2O ⇌ Cl- + H+ + Glycolate  (cytosol)
   Genes: fmg:HYN48_01260

3. 4-carboxymethylenebut-2-en-4-olide lactonohydrolase, EC 3.1.1.45
   trans-4-Carboxymethylenebut-2-en-4-olide + H2O ⇌ Maleylacetate + H+  (cytosol)
   Genes: thc:TCCBUS3UF1_17280 or bbt:BBta_4503

4. 4-Carboxymethylenebut-2-en-4-olide lactonohydrolase, EC 3.1.1.45
   4-Carboxymethylenebut-2-en-4-olide + H2O ⇌ H+ + Maleylacetate  (cytosol)
   Genes: thc:TCCBUS3UF1_17280 or bbt:BBta_4503

5. 4-carboxymethylenebut-2-en-4-olide lactonohydrolase, EC 3.1.1.45
   2,5-Dichloro-carboxymethylenebut-2-en-4-olide + H2O → 2,5-Dichloro-4-oxohex-2-enedioate + H+  (cytosol)
   Genes: thc:TCCBUS3UF1_17280 or bbt:BBta_4503

6. 2,3,5-trichlorodienelactone lactonohydrolase, EC 3.1.1.45
   2,3,5-Trichlorodienelactone + H2O → 2,3,5-Trichloromaleylacetate + H+  (cytosol)
   Genes: thc:TCCBUS3UF1_17280 or bbt:BBta_4503

7. Protoanemonin lactonohydrolase, EC 3.1.1.45
   Protoanemonin + H2O ⇌ cis-Acetylacrylate + H+  (cytosol)
   Genes: thc:TCCBUS3UF1_17280 or bbt:BBta_4503

Subsystem: Chlorocyclohexane and chlorobenzene degradation